# Protein biosynthesis > cytosolic ribosome > large subunit (LSU) > LSU proteome component > RPP0 component

Organism: Arabidopsis thaliana
Source: MapMan bin assignment (Mercator4 X4, Ensembl Plants 39)

Genes assigned to this bin (2):
- AT3G09200 (Ribosomal protein L10 family protein)
- AT3G11250 (Ribosomal protein L10 family protein)

Identifier: 17.1.1.1.45
Parent bin: Protein biosynthesis > cytosolic ribosome > large subunit (LSU) > LSU proteome component
